A KEGG organism pathway
Organism: Molossus molossus (Pallas's mastiff bat) (Eukaryotes > Animals > Mammals > Chiroptera)
Projected from a reference pathway through KEGG orthologs, so not all of it need apply to this organism.

Interactions and regulation (reference wiring, genes placed by orthology)
- 1-Acyl-sn-glycerol 3-phosphate activates LPAR1 group (LPAR1, LPAR2, LPAR4, LPAR5).
- LPAR1 group activates GNA12/GNA13.
- GNA12/GNA13 activates ARHGEF1/ARHGEF12.
- ARHGEF1/ARHGEF12 activates RHOA.
- RHOA activates ROCK1/ROCK2 and DIAPH1/DIAPH2.
- RHOA inhibits RAC1/RAC2/RAC3.
- RAC1/RAC2/RAC3 activates IQGAP1/IQGAP3/IQGAP2, BAIAP2 and PAK1 group (PAK1, PAK2, PAK3, PAK4, PAK5, PAK6).
- RAC1/RAC2/RAC3 inhibits the complex of ABI2 + NCKAP1L/NCKAP1 + CYFIP2/CYFIP1.
- PAK1 group phosphorylates ARHGEF6/ARHGEF7 and LIMK1/LIMK2.
- PAK1 group inhibits MYLK group (MYLK, MYLK2, MYLK4, MYLK3) by phosphorylation.
- ARHGEF6/ARHGEF7 activates GIT1 and RAC1/RAC2/RAC3.
- ARHGEF6/ARHGEF7 inhibits ARHGEF1/ARHGEF12.
- GIT1 inhibits PXN.
- MYLK group phosphorylates MYL2 group (MYL2, MYL5, MYL7, MYL9, MYL10, MYL11, 118618154 [MYL12], 118620838 [MYL12]).
- LIMK1/LIMK2 inhibits CFL2/CFL1/118631145 [CFL] by phosphorylation.
- The complex of ABI2 + NCKAP1L/NCKAP1 + CYFIP2/CYFIP1 inhibits the complex of WASF1 + BRK1.
- The complex of WASF1 + BRK1 activates ACTR2 group (ACTR2, ACTR3B, ACTR3, ARPC1B, ARPC1A, ARPC2, ARPC3, ARPC4, ARPC5L, ARPC5, 118635289 [ARPC2], 118637223 [ARPC2], 118615988 [ARPC3], 118635357 [ARPC5]).
- BAIAP2 activates WASF2.
- WASF2 activates ACTR2 group.
- ROCK1/ROCK2 activates MYL2 group.
- ROCK1/ROCK2 phosphorylates SLC9A1, PIP5K1B group (PIP5K1B, PIP5K1A, PIP5K1C, PIP4K2A, PIP4K2C, PIP4K2B, PIKFYVE) and LIMK1/LIMK2.
- ROCK1/ROCK2 inhibits PPP1CA group (PPP1CA, PPP1CB, PPP1CC, PPP1R12A, PPP1R12B, PPP1R12C) by phosphorylation.
- PIP5K1B group is linked to VCL and ACTN1/ACTN4 via 1-Phosphatidyl-D-myo-inositol 4,5-bisphosphate/1-Phosphatidyl-1D-myo-inositol 3,4-bisphosphate.
- SLC9A1 activates EZR/RDX/MSN.
- PPP1CA group inhibits MYL2 group by dephosphorylation.
- DIAPH1/DIAPH2 activates PFN3 group (PFN3, PFN2, PFN4, PFN1).
- CXCL12 activates CXCR4.
- CXCR4 activates GNA12/GNA13.
- F2 activates F2R.
- F2R activates GNA12/GNA13.
- INS activates INSRR group (INSRR, EGFR, FGFR1, FGFR2, FGFR3, FGFR4, PDGFRA, PDGFRB).
- INSRR group activates SOS2/SOS1.
- SOS2/SOS1 activates HRAS group (HRAS, KRAS, NRAS, RRAS2, MRAS).
- HRAS group activates ARAF group (ARAF, BRAF, RAF1, MOS), PIK3CA group (PIK3CA, PIK3CD, PIK3CB, PIK3R2, PIK3R1, 118626685 [PIK3R1_2_3]) and ARHGEF6.
- ARAF group phosphorylates MAP2K1/MAP2K2.
- MAP2K1/MAP2K2 phosphorylates MAPK1/MAPK3.
- MAPK1/MAPK3 inhibits ROCK1/ROCK2 by phosphorylation.
- ARHGEF6 activates RAC1/RAC2/RAC3.
- EGF group (EGF, FGF1, FGF2, FGF18, FGF17, FGF22, FGF20, FGF9, FGF6, FGF7, FGF4, FGF3, FGF8, FGF16, FGF5, FGF10, FGF19, FGF21, FGF23, PDGFA, PDGFB, PDGFC, PDGFD) activates INSRR group.
- FN1 activates ITGA1 group (ITGA1, ITGA2, ITGA2B, ITGA3, ITGA4, ITGA5, ITGA6, ITGA7, ITGA8, ITGA9, ITGA10, ITGA11, ITGAV, ITGAL, ITGAX, ITGAD, ITGAE, ITGB1, ITGB2, ITGB3, ITGB4, ITGB5, ITGB6, ITGB7, ITGB8, 118641414 [ITGAM]).
- ITGA1 group activates SRC and the complex of CRK/CRKL + BCAR1 + PTK2.
- SRC phosphorylates ARHGAP35.
- ARHGAP35 inhibits RHOA.
- The complex of CRK/CRKL + BCAR1 + PTK2 activates DOCK1.
- DOCK1 activates RAC1/RAC2/RAC3.
- Acetylcholine activates BDKRB1 group (BDKRB1, BDKRB2, CHRM1, CHRM2, CHRM3, CHRM4, CHRM5).
- BDKRB1 group activates GNG14/GNG12.
- GNG14/GNG12 activates FGD1/FGD3 and PAK1 group.
- FGD1/FGD3 activates CDC42/118638912 [CDC42].
- CDC42/118638912 [CDC42] activates PAK1 group, IQGAP1/IQGAP3/IQGAP2, DIAPH3 and WASL.
- DIAPH3 activates BAIAP2.
- BAIAP2 activates ENAH.
- WASL activates ACTR2 group.
- KNG1 activates BDKRB1 group.
- C5 group (C5, C6, C7, C8A, C8B, C8G, C9) activates AKT1 group (AKT1, AKT2, AKT3, 118619617 [AKT]).
- AKT1 group activates RGCC by phosphorylation.
- RGCC activates RHOA.
- VAV2 group (VAV2, VAV3, VAV1, TIAM1) is linked to PIK3CA group via Phosphatidylinositol-3,4,5-trisphosphate.
- VAV2 group activates RAC1/RAC2/RAC3.
- APC2/APC activates SPATA13/ARHGEF4.
- SPATA13/ARHGEF4 activates RAC1/RAC2/RAC3.
- ACTB/ACTG1 binds ACTR2 group.
- CYRIA/CYRIB inhibits RAC1/RAC2/RAC3.
- ACTB/ACTG1 binds CFL2/CFL1/118631145 [CFL], PFN3 group and TMSB4X group (TMSB4X, 118618617 [TMSB4], 118628268 [TMSB4], 118630150 [TMSB4], 118642345 [TMSB4]).
- SSH3/SSH2/SSH1 dephosphorylates CFL2/CFL1/118631145 [CFL].
- MYH9 group (MYH9, MYH10, MYH14, MYH11) binds ACTB/ACTG1 and MYL2 group.
- VCL is linked to PIP5K1B group via 1-Phosphatidyl-D-myo-inositol 4,5-bisphosphate/1-Phosphatidyl-1D-myo-inositol 3,4-bisphosphate.
- PIP5K1B group inhibits SCIN/GSN.

Genes
- PDGFRB (118615300): platelet-derived growth factor receptor beta [K05089; EC 2.7.10.1]
- MAP2K2 (118615385): dual specificity mitogen-activated protein kinase kinase 2 [K04369; EC 2.7.12.2]
- PDGFC (118615386): platelet-derived growth factor C isoform X1 [K05450]
- PDGFA (118615652): platelet-derived growth factor subunit A isoform X1 [K04359]
- CYFIP2 (118615903): cytoplasmic FMR1-interacting protein 2 isoform X1 [K05749]
- FGF18 (118615941): fibroblast growth factor 18 [K04358]
- LPAR2 (118615973): lysophosphatidic acid receptor 2 [K04291]
- 118615988: actin-related protein 2/3 complex subunit 3-like [K05756]
- DIAPH1 (118615993): protein diaphanous homolog 1 isoform X1 [K05740]
- ACTB (118616016): actin, cytoplasmic 1 [K05692]
- FGF17 (118616022): fibroblast growth factor 17 isoform X1 [K04358]
- FGF2 (118616042): fibroblast growth factor 2 [K18497]
- FGF1 (118616081): fibroblast growth factor 1 [K18496]
- GNG14 (118616113): putative guanine nucleotide-binding protein G(I)/G(S)/G(O) subunit gamma-14 [K04347]
- APC2 (118616287): adenomatous polyposis coli protein 2 isoform X1 [K02085]
- GNA12 (118616426): guanine nucleotide-binding protein subunit alpha-12 [K04346]
- PIK3R2 (118616460): phosphatidylinositol 3-kinase regulatory subunit beta [K02649]
- RAC1 (118616519): ras-related C3 botulinum toxin substrate 1 [K04392]
- FGF22 (118616546): fibroblast growth factor 22 [K04358]
- PFN3 (118616559): profilin-3 [K05759]
- SOS2 (118616724): son of sevenless homolog 2 isoform X1 [K03099]
- KNG1 (118616939): kininogen-1 [K03898]
- ITGB2 (118617065): integrin beta-2 [K06464]
- PIK3CA (118617106): phosphatidylinositol 4,5-bisphosphate 3-kinase catalytic subunit alpha isoform isoform X1 [K00922; EC 2.7.1.153]
- MYLK (118617212): myosin light chain kinase, smooth muscle isoform X1 [K00907; EC 2.7.11.18]
- TIAM1 (118617355): T-lymphoma invasion and metastasis-inducing protein 1 isoform X1 [K05731]
- ITGB5 (118617706): integrin beta-5 [K06588]
- PFN2 (118617829): profilin-2 isoform X1 [K05759]
- PAK2 (118617882): serine/threonine-protein kinase PAK 2 [K04410; EC 2.7.11.1]
- 118618154: myosin regulatory light chain 12B isoform X1 [K12757]
- CFL2 (118618379): cofilin-2 isoform X1 [K05765]
- PAK5 (118618536): serine/threonine-protein kinase PAK 5 [K05736; EC 2.7.11.1]
- MYLK2 (118618547): myosin light chain kinase 2, skeletal/cardiac muscle [K00907; EC 2.7.11.18]
- 118618617: thymosin beta-4 [K05764]
- SRC (118618720): proto-oncogene tyrosine-protein kinase Src isoform X1 [K05704; EC 2.7.10.2]
- ROCK1 (118618764): rho-associated protein kinase 1 isoform X1 [K04514; EC 2.7.11.39]
- MYL9 (118619007): myosin regulatory light polypeptide 9 [K12755]
- BRAF (118619570): serine/threonine-protein kinase B-raf isoform X1 [K04365; EC 2.7.11.1]
- 118619617: LOW QUALITY PROTEIN: RAC-alpha serine/threonine-protein kinase-like [K04456; EC 2.7.11.1]
- MYL7 (118619795): myosin regulatory light chain 2, atrial isoform [K12754]
- SCIN (118619804): adseverin [K05768]
- PIP4K2A (118619810): LOW QUALITY PROTEIN: phosphatidylinositol 5-phosphate 4-kinase type-2 alpha [K00920; EC 2.7.1.149]
- WASL (118619836): neural Wiskott-Aldrich syndrome protein isoform X1 [K23612]
- ACTR3B (118620002): LOW QUALITY PROTEIN: actin-related protein 3B [K18584]
- EGFR (118620077): epidermal growth factor receptor [K04361; EC 2.7.10.1]
- CHRM2 (118620177): muscarinic acetylcholine receptor M2 [K04130]
- ITGB8 (118620387): integrin beta-8 isoform X1 [K06591]
- 118620838: myosin regulatory light polypeptide 9-like isoform X1 [K12757]
- EZR (118620909): ezrin [K08007]
- WASF1 (118621275): wiskott-Aldrich syndrome protein family member 1 [K05753]
- DIAPH3 (118622524): protein diaphanous homolog 3 isoform X1 [K05745]
- FGFR1 (118622697): fibroblast growth factor receptor 1 isoform X1 [K04362; EC 2.7.10.1]
- RGCC (118622734): regulator of cell cycle RGCC [K26108]
- FGF20 (118622757): fibroblast growth factor 20 [K04358]
- ARHGEF7 (118622847): rho guanine nucleotide exchange factor 7 isoform X1 [K13710]
- SPATA13 (118623304): spermatogenesis-associated protein 13 isoform X1 [K05769]
- MYH9 (118623305): myosin-9 [K10352]
- PPP1R12A (118623369): protein phosphatase 1 regulatory subunit 12A isoform X1 [K06270]
- NCKAP1L (118623503): nck-associated protein 1-like [K05750]
- ITGA5 (118623674): integrin alpha-5 [K06484]
- FGF23 (118623804): fibroblast growth factor 23 [K22428]
- ARHGEF4 (118623841): LOW QUALITY PROTEIN: rho guanine nucleotide exchange factor 4 [K05769]
- PDGFB (118623957): platelet-derived growth factor subunit B isoform X1 [K17386]
- RAC2 (118624097): ras-related C3 botulinum toxin substrate 2 [K07860]
- PDGFRA (118624129): platelet-derived growth factor receptor alpha [K04363; EC 2.7.10.1]
- ITGA7 (118624244): integrin alpha-7 isoform X1 [K06583]
- FGF9 (118624310): fibroblast growth factor 9 [K04358]
- PIP4K2C (118624380): phosphatidylinositol 5-phosphate 4-kinase type-2 gamma isoform X1 [K00920; EC 2.7.1.149]
- ITGB7 (118624421): integrin beta-7 [K06590]
- FGF6 (118624552): fibroblast growth factor 6 [K04358]
- KRAS (118624619): GTPase KRas isoform X1 [K07827]
- LPAR5 (118624741): lysophosphatidic acid receptor 5 [K08390]
- PIKFYVE (118624950): 1-phosphatidylinositol 3-phosphate 5-kinase isoform X1 [K00921; EC 2.7.1.150]
- ACTR3 (118624975): actin-related protein 3 [K18584]
- ABI2 (118625130): abl interactor 2 isoform X1 [K05751]
- FN1 (118625141): fibronectin isoform X1 [K05717]
- ARPC2 (118625144): actin-related protein 2/3 complex subunit 2 isoform X1 [K05758]
- ITGA4 (118625164): integrin alpha-4 isoform X1 [K06483]
- ITGAV (118625208): integrin alpha-V isoform X1 [K06487]
- ITGB6 (118625216): integrin beta-6 isoform X1 [K06589]
- ITGA6 (118625272): integrin alpha-6 isoform X1 [K06485]
- NCKAP1 (118625318): nck-associated protein 1 isoform X1 [K05750]
- CXCR4 (118625406): C-X-C chemokine receptor type 4 [K04189]
- CDC42 (118626070): cell division control protein 42 homolog [K04393]
- FGF7 (118626130): fibroblast growth factor 7 [K04358]
- SLC9A1 (118626285): sodium/hydrogen exchanger 1 [K05742]
- ACTN1 (118626336): alpha-actinin-1 isoform X1 [K05699]
- MYLK4 (118626541): myosin light chain kinase family member 4 isoform X1 [K00907; EC 2.7.11.18]
- 118626685: phosphatidylinositol 3-kinase regulatory subunit gamma isoform X1 [K02649]
- GNG12 (118626713): guanine nucleotide-binding protein G(I)/G(S)/G(O) subunit gamma-12 [K04347]
- PIK3CD (118626944): phosphatidylinositol 4,5-bisphosphate 3-kinase catalytic subunit delta isoform isoform X1 [K00922; EC 2.7.1.153]
- C8B (118626950): complement component C8 beta chain [K03998]
- C8A (118627095): complement component C8 alpha chain [K03997]
- WASF2 (118627108): wiskott-Aldrich syndrome protein family member 2 [K05748]
- PAK1 (118627562): serine/threonine-protein kinase PAK 1 [K04409; EC 2.7.11.1]
- RDX (118627915): radixin isoform X1 [K05762]
- PPP1CA (118627965): serine/threonine-protein phosphatase PP1-alpha catalytic subunit [K06269; EC 3.1.3.16]
- RRAS2 (118628014): ras-related protein R-Ras2 [K07830]
- FGF19 (118628259): fibroblast growth factor 19 [K22603]
- FGF4 (118628260): fibroblast growth factor 4 [K04358]
- 118628268: thymosin beta-4-like [K05764]
- CHRM1 (118628294): muscarinic acetylcholine receptor M1 [K04129]
- CHRM4 (118628391): muscarinic acetylcholine receptor M4 [K04132]
- MAP2K1 (118628434): dual specificity mitogen-activated protein kinase kinase 1 [K04368; EC 2.7.12.2]
- CFL1 (118628461): LOW QUALITY PROTEIN: cofilin-1 [K05765]
- F2 (118628654): prothrombin [K01313; EC 3.4.21.5]
- FGF3 (118628761): fibroblast growth factor 3 [K04358]
- INS (118628933): insulin [K04526]
- SSH3 (118628938): protein phosphatase Slingshot homolog 3 isoform X1 [K05766; EC 3.1.3.16, 3.1.3.48]
- ARHGEF12 (118628975): rho guanine nucleotide exchange factor 12 [K07532]
- PDGFD (118629069): platelet-derived growth factor D [K05450]
- VAV2 (118629384): guanine nucleotide exchange factor VAV2 [K05730]
- PIP5K1B (118629413): phosphatidylinositol 4-phosphate 5-kinase type-1 beta isoform X1 [K00889; EC 2.7.1.68]
- ITGB1 (118629439): integrin beta-1 isoform X1 [K05719]
- GSN (118629455): gelsolin isoform X1 [K05768]
- LPAR1 (118629489): lysophosphatidic acid receptor 1 [K04289]
- C5 (118629732): complement C5 [K03994]
- ARPC5L (118629871): actin-related protein 2/3 complex subunit 5-like protein isoform X1 [K05754]
- C8G (118630123): complement component C8 gamma chain [K03999]
- 118630150: thymosin beta-4-like [K05764]
- AKT1 (118630299): RAC-alpha serine/threonine-protein kinase [K04456; EC 2.7.11.1]
- PPP1CB (118630486): serine/threonine-protein phosphatase PP1-beta catalytic subunit isoform X1 [K06269; EC 3.1.3.16]
- CYRIA (118630502): CYFIP-related Rac1 interactor A [K27976]
- ROCK2 (118630612): rho-associated protein kinase 2 isoform X1 [K17388; EC 2.7.11.39]
- ACTR2 (118630616): actin-related protein 2 isoform X1 [K17260]
- SOS1 (118630966): son of sevenless homolog 1 isoform X1 [K03099]
- 118631145: cofilin-1-like [K05765]
- PFN4 (118631257): profilin-4 [K05759]
- MOS (118631382): proto-oncogene serine/threonine-protein kinase mos [K04367; EC 2.7.11.1]
- CYRIB (118631386): CYFIP-related Rac1 interactor B isoform X1 [K27976]
- ITGA8 (118631428): integrin alpha-8 [K06584]
- PTK2 (118631501): focal adhesion kinase 1 isoform X1 [K05725; EC 2.7.10.2]
- DOCK1 (118632127): dedicator of cytokinesis protein 1 [K13708]
- VCL (118632224): vinculin isoform X1 [K05700]
- FGFR2 (118632260): fibroblast growth factor receptor 2 isoform X1 [K05093; EC 2.7.10.1]
- FGF8 (118632384): fibroblast growth factor 8 isoform X1 [K04358]
- CXCL12 (118632498): stromal cell-derived factor 1 [K10031]
- PIK3CB (118632927): phosphatidylinositol 4,5-bisphosphate 3-kinase catalytic subunit beta isoform isoform X1 [K00922; EC 2.7.1.153]
- RHOA (118632939): transforming protein RhoA [K04513]
- ARPC4 (118633033): actin-related protein 2/3 complex subunit 4 isoform X1 [K05755]
- RAF1 (118633343): RAF proto-oncogene serine/threonine-protein kinase isoform X1 [K04366; EC 2.7.11.1]
- ITGA9 (118633392): integrin alpha-9 [K06585]
- BRK1 (118633575): protein BRICK1 [K05752]
- MRAS (118633604): ras-related protein M-Ras [K07831]
- PFN1 (118633830): profilin-1 [K05759]
- FGFR3 (118633856): fibroblast growth factor receptor 3 isoform X1 [K05094; EC 2.7.10.1]
- GNA13 (118633864): guanine nucleotide-binding protein subunit alpha-13 [K04639]
- ITGA2B (118633914): integrin alpha-IIb [K06476]
- CRK (118633933): adapter molecule crk [K04438]
- RAC3 (118634237): ras-related C3 botulinum toxin substrate 3 isoform X1 [K07861]
- ITGB3 (118634259): integrin beta-3 [K06493]
- PIP4K2B (118634266): phosphatidylinositol 5-phosphate 4-kinase type-2 beta isoform X1 [K00920; EC 2.7.1.149]
- GIT1 (118634363): ARF GTPase-activating protein GIT1 isoform X1 [K05737]
- EGF (118634494): pro-epidermal growth factor isoform X1 [K04357]
- SSH2 (118634505): protein phosphatase Slingshot homolog 2 isoform X1 [K05766; EC 3.1.3.16, 3.1.3.48]
- ITGB4 (118634538): integrin beta-4 isoform X1 [K06525]
- BAIAP2 (118634599): brain-specific angiogenesis inhibitor 1-associated protein 2 isoform X1 [K05627]
- ITGA3 (118634657): integrin alpha-3 isoform X1 [K06482]
- ITGAE (118634745): integrin alpha-E [K06524]
- ITGA11 (118635003): integrin alpha-11 [K06587]
- MYH10 (118635007): LOW QUALITY PROTEIN: myosin-10 [K10352]
- ACTG1 (118635031): actin, cytoplasmic 2 [K05692]
- ARHGEF6 (118635250): rho guanine nucleotide exchange factor 6 isoform X1 [K05729]
- 118635289: LOW QUALITY PROTEIN: actin-related protein 2/3 complex subunit 2-like [K05758]
- 118635357: actin-related protein 2/3 complex subunit 5-like protein [K05754]
- ARAF (118635666): serine/threonine-protein kinase A-Raf isoform X1 [K08845; EC 2.7.11.1]
- DIAPH2 (118635684): protein diaphanous homolog 2 [K05741]
- PAK3 (118635764): serine/threonine-protein kinase PAK 3 isoform X1 [K05733; EC 2.7.11.1]
- LPAR4 (118635809): lysophosphatidic acid receptor 4 [K04275]
- MSN (118636343): moesin [K05763]
- FGD1 (118636404): FYVE, RhoGEF and PH domain-containing protein 1 [K05720]
- TMSB4X (118636432): thymosin beta-4 [K05764]
- FGF16 (118636475): fibroblast growth factor 16 [K04358]
- PAK6 (118636784): serine/threonine-protein kinase PAK 6 [K05735; EC 2.7.11.1]
- PIP5K1A (118636949): phosphatidylinositol 4-phosphate 5-kinase type-1 alpha isoform X1 [K00889; EC 2.7.1.68]
- INSRR (118637106): insulin receptor-related protein [K05086; EC 2.7.10.1]
- 118637223: LOW QUALITY PROTEIN: actin-related protein 2/3 complex subunit 2-like [K05758]
- ITGA10 (118637313): integrin alpha-10 isoform X1 [K06586]
- IQGAP3 (118637383): ras GTPase-activating-like protein IQGAP3 [K05767]
- ARPC5 (118637571): actin-related protein 2/3 complex subunit 5 [K05754]
- VAV3 (118637802): guanine nucleotide exchange factor VAV3 isoform X1 [K05730]
- NRAS (118637822): GTPase NRas [K07828]
- MYH14 (118638374): myosin-14 [K10352]
- AKT2 (118638405): RAC-beta serine/threonine-protein kinase isoform X1 [K04456; EC 2.7.11.1]
- ARHGAP35 (118638452): rho GTPase-activating protein 35 isoform X1 [K05732]
- ACTN4 (118638454): alpha-actinin-4 isoform X1 [K05699]
- PAK4 (118638562): serine/threonine-protein kinase PAK 4 [K05734; EC 2.7.11.1]
- ARHGEF1 (118638816): rho guanine nucleotide exchange factor 1 isoform X1 [K12330]
- 118638912: LOW QUALITY PROTEIN: cell division control protein 42 homolog [K04393]
- MYLK3 (118639281): myosin light chain kinase 3 [K00907; EC 2.7.11.18]
- PPP1R12C (118639397): protein phosphatase 1 regulatory subunit 12C isoform X1 [K17457]
- BCAR1 (118639462): breast cancer anti-estrogen resistance protein 1 isoform X1 [K05726]
- FGF21 (118639620): fibroblast growth factor 21 [K22429]
- SSH1 (118639758): protein phosphatase Slingshot homolog 1 isoform X1 [K05766; EC 3.1.3.16, 3.1.3.48]
- PXN (118639815): paxillin isoform X1 [K05760]
- PPP1CC (118639818): serine/threonine-protein phosphatase PP1-gamma catalytic subunit isoform X1 [K06269; EC 3.1.3.16]
- CRKL (118639914): crk-like protein [K04438]
- LIMK2 (118640005): LIM domain kinase 2 isoform X1 [K05744; EC 2.7.11.1]
- MYL2 (118640015): myosin regulatory light chain 2, ventricular/cardiac muscle isoform [K10351]
- FGF5 (118640121): fibroblast growth factor 5 [K04358]
- MAPK1 (118640210): mitogen-activated protein kinase 1 [K04371; EC 2.7.11.24]
- ARPC3 (118640245): actin-related protein 2/3 complex subunit 3 [K05756]
- PPP1R12B (118640525): protein phosphatase 1 regulatory subunit 12B isoform X1 [K12329]
- CHRM3 (118640583): muscarinic acetylcholine receptor M3 [K04131]
- AKT3 (118640620): RAC-gamma serine/threonine-protein kinase isoform X1 [K04456; EC 2.7.11.1]
- ENAH (118640682): protein enabled homolog isoform X1 [K05746]
- IQGAP1 (118640887): ras GTPase-activating-like protein IQGAP1 isoform X1 [K16848]
- CYFIP1 (118640892): LOW QUALITY PROTEIN: cytoplasmic FMR1-interacting protein 1 [K05749]
- CHRM5 (118641158): muscarinic acetylcholine receptor M5 [K04133]
- FGD3 (118641339): FYVE, RhoGEF and PH domain-containing protein 3 isoform X1 [K05722]
- BDKRB2 (118641341): B2 bradykinin receptor [K03916]
- BDKRB1 (118641345): B1 bradykinin receptor [K03915]
- APC (118641379): adenomatous polyposis coli protein isoform X1 [K02085]
- 118641414: integrin alpha-M-like isoform X1 [K06461]
- ITGAX (118641415): integrin alpha-X isoform X1 [K06462]
- ITGAD (118641417): integrin alpha-D [K06594]
- MYH11 (118641427): myosin-11 isoform X1 [K10352]
- IQGAP2 (118641526): ras GTPase-activating-like protein IQGAP2 isoform X1 [K05767]
- ITGA2 (118641528): integrin alpha-2 [K06481]
- C6 (118641548): complement component C6 [K03995]
- C7 (118641550): complement component C7 [K03996]
- C9 (118641556): complement component C9 [K04000]
- ITGAL (118641577): integrin alpha-L isoform X1 [K05718]
- LIMK1 (118641580): LIM domain kinase 1 isoform X1 [K05743; EC 2.7.11.1]
- MYL5 (118641672): myosin light chain 5 [K12753]
- ARPC1B (118641757): actin-related protein 2/3 complex subunit 1B [K05757]
- ARPC1A (118641961): actin-related protein 2/3 complex subunit 1A isoform X1 [K05757]
- MAPK3 (118642307): mitogen-activated protein kinase 3 isoform X1 [K04371; EC 2.7.11.24]
- MYL11 (118642335): myosin regulatory light chain 2, skeletal muscle isoform [K12758]
- 118642345: thymosin beta-4-like [K05764]
- FGF10 (118642448): fibroblast growth factor 10 [K04358]
- MYL10 (118642507): myosin regulatory light chain 10 [K12756]
- ITGA1 (118642544): integrin alpha-1 [K06480]
- F2R (118642780): proteinase-activated receptor 1 [K03914]
- PIK3R1 (118642883): phosphatidylinositol 3-kinase regulatory subunit alpha isoform X1 [K02649]
- HRAS (118643162): GTPase HRas isoform X1 [K02833]
- PIP5K1C (118643601): phosphatidylinositol 4-phosphate 5-kinase type-1 gamma isoform X1 [K00889; EC 2.7.1.68]
- FGFR4 (118643683): fibroblast growth factor receptor 4 [K05095; EC 2.7.10.1]
- VAV1 (118643718): proto-oncogene vav isoform X1 [K05730]

Compounds on the reference map, across all species
1-Acyl-sn-glycerol 3-phosphate; Acetylcholine; 1-Phosphatidyl-D-myo-inositol 4,5-bisphosphate; Phosphatidylinositol-3,4,5-trisphosphate; 1-Phosphatidyl-1D-myo-inositol 3,4-bisphosphate

The pathway described above: Regulation of actin cytoskeleton - Molossus molossus (Pallas's mastiff bat)
KEGG pathway mmf04810
Class: Cellular Processes > Cell motility

Related pathways
- MAPK signaling pathway; Focal adhesion; Adherens junction
